Path2Models BMID000000141350: Ether lipid metabolism
Organism: Serratia sp. AS12
7 reactions and 3 genes.
The model assigns no subsystems; reactions are grouped by the KEGG pathway of their KEGG reaction, so a group may be only a fragment of its pathway. Arrows are two-way because the pipeline did not curate directions.

reaction | equation | compartment | EC | gene rule | PMID
MNXR47457_i: Plasmanylcholine 2-acylhydrolase | 1-alkyl-sn-glycero-3-phosphocholine + fatty acid anion <-> 2-acyl-1-alkyl-sn-glycero-3-phosphocholine + H2O | intracellular | 3.1.1.4 | SerAS12_0153 | -
MNXR7814_i: Acyl-CoA:1-alkyl-sn-glycero-3-phosphocholine O-acyltransferase | 1-alkyl-sn-glycero-3-phosphocholine + acyl-CoA <-> CoA + 2-acyl-1-alkyl-sn-glycero-3-phosphocholine | intracellular | 2.3.1.23, 2.3.1.63 | SerAS12_0153 | -
MNXR6275_i: 1-Alkyl-2-acetyl-sn-glycero-3-phosphocholine acetohydrolase | H(+) + 1-alkyl-sn-glycero-3-phosphocholine + acetate <-> 1-alkyl-2-acetyl-sn-glycero-3-phosphocholine + H2O | intracellular | 3.1.1.47 | MetaCyc_GH4I_2822_MONOMER | -
MNXR36416_i: Plasmenylethanolamine 2-acylhydrolase | 1-(alk-1-enyl)-sn-glycero-3-phosphoethanolamine + fatty acid anion <-> 1-(alk-1-enyl)-2-acyl-sn-glycero-3-phosphoethanolamine + H2O | intracellular | 3.1.1.4 | SerAS12_0153 | -
MNXR17265_i: Plasmenylethanolamine ethanolamine phosphohydrolase | H(+) + phosphoethanolamine + 1-O-(alk-1-enyl)-2-O-acylglycerol <-> 1-(alk-1-enyl)-2-acyl-sn-glycero-3-phosphoethanolamine + H2O | intracellular | 3.1.4.3 | SerAS12_4332 | -
MNXR26371_i: Acyl-CoA:1-alkenylglycerophosphoethanolamine O-acyltransferase | CoA + 1-(alk-1-enyl)-2-acyl-sn-glycero-3-phosphoethanolamine <-> acyl-CoA + 1-(alk-1-enyl)-sn-glycero-3-phosphoethanolamine | intracellular | 2.3.1.121 | SerAS12_0153 | -
MNXR17268_i: R07384 | H(+) + 1-(alk-1-enyl)-2-acyl-sn-glycero-3-phosphoethanolamine + CMP <-> 1-O-(alk-1-enyl)-2-O-acylglycerol + CDP-ethanolamine(1-) | intracellular | 2.7.8.1 | SerAS12_4332 | -

Genes: SerAS12_0153, SerAS12_4332, MetaCyc_GH4I_2822_MONOMER